# Porphyrin metabolism - Neisseria perflava
KEGG pathway npf00860
Organism: Neisseria perflava (Prokaryotes > Bacteria > Betaproteobacteria > Neisseria)
Genes are placed on KEGG's reference pathway by orthology. The organism may not use every step.
Class: Metabolism > Metabolism of cofactors and vitamins

Heme biosynthesis, plants and bacteria, glutamate => heme (module M00121, partly present)
1) L-Glutamate => L-Glutamyl-tRNA(Glu). tRNA(Glu) + L-Glutamate + ATP <=> L-Glutamyl-tRNA(Glu) + Diphosphate + AMP (R05578, EC 6.1.1.17). Catalysed by glutamyl-tRNA synthetase: gltX (LPB400_01965).
2) L-Glutamyl-tRNA(Glu) => (S)-4-Amino-5-oxopentanoate. L-Glutamyl-tRNA(Glu) + NADPH + H+ <=> (S)-4-Amino-5-oxopentanoate + tRNA(Glu) + NADP+ (R04109, EC 1.2.1.70). Catalysed by glutamyl-tRNA reductase: hemA (LPB400_09575).
3) (S)-4-Amino-5-oxopentanoate => 5-Aminolevulinate. 5-Aminolevulinate <=> (S)-4-Amino-5-oxopentanoate (R02272, EC 5.4.3.8). Catalysed by glutamate-1-semialdehyde 2,1-aminomutase: hemL (LPB400_10235).
4) 5-Aminolevulinate => Porphobilinogen. 2 5-Aminolevulinate <=> Porphobilinogen + 2 H2O (R00036, EC 4.2.1.24). Catalysed by porphobilinogen synthase: hemB (LPB400_07540).
5) Porphobilinogen => Hydroxymethylbilane. 4 Porphobilinogen + H2O <=> Hydroxymethylbilane + 4 Ammonia (R00084, EC 2.5.1.61). Catalysed by hydroxymethylbilane synthase: hemC (LPB400_09605).
6) Hydroxymethylbilane => Uroporphyrinogen III. Reaction R03165. No gene is listed for this step.
7) Uroporphyrinogen III => Coproporphyrinogen III. Uroporphyrinogen III <=> Coproporphyrinogen III + 4 CO2 (R03197, EC 4.1.1.37). Catalysed by uroporphyrinogen decarboxylase: hemE (LPB400_06040).
8) Coproporphyrinogen III => Protoporphyrinogen IX. Coproporphyrinogen III + Oxygen <=> Protoporphyrinogen IX + 2 CO2 + 2 H2O (R03220, EC 1.3.3.3). Catalysed by coproporphyrinogen III oxidase: hemF (LPB400_06555). Alternatively: Coproporphyrinogen III + 2 S-Adenosyl-L-methionine <=> Protoporphyrinogen IX + 2 CO2 + 2 L-Methionine + 2 5'-Deoxyadenosine (R06895, EC 1.3.98.3). Catalysed by oxygen-independent coproporphyrinogen III oxidase: hemN (LPB400_09860).
9) Protoporphyrinogen IX => Protoporphyrin. Protoporphyrinogen IX + 3 Acceptor <=> Protoporphyrin + 3 Reduced acceptor (R12605, EC 1.3.99.-). Catalysed by protoporphyrinogen IX oxidase: LPB400_10880.
10) Protoporphyrin => Heme. Protoporphyrin + Fe2+ <=> Heme + 2 H+ (R00310, EC 4.98.1.1). Catalysed by protoporphyrin/coproporphyrin ferrochelatase: hemH (LPB400_04930).

Siroheme biosynthesis, glutamyl-tRNA => siroheme (module M00846, partly present)
1) L-Glutamyl-tRNA(Glu) => (S)-4-Amino-5-oxopentanoate. Reaction R04109 (hemA), as in step 2 of module M00121.
2) (S)-4-Amino-5-oxopentanoate => 5-Aminolevulinate. Reaction R02272 (hemL), as in step 3 of module M00121.
3) 5-Aminolevulinate => Porphobilinogen. Reaction R00036 (hemB), as in step 4 of module M00121.
4) Porphobilinogen => Hydroxymethylbilane. Reaction R00084 (hemC), as in step 5 of module M00121.
5) Hydroxymethylbilane => Uroporphyrinogen III. Reaction R03165. No gene is listed for this step.
6) Uroporphyrinogen III => Precorrin 2. 2 S-Adenosyl-L-methionine + Uroporphyrinogen III <=> 2 S-Adenosyl-L-homocysteine + Precorrin 2 (R03194, EC 2.1.1.107). Catalysed by uroporphyrin-III C-methyltransferase / precorrin-2 dehydrogenase / sirohydrochlorin ferrochelatase: cysG (LPB400_06395); uroporphyrin-III C-methyltransferase: LPB400_06050.
7) Precorrin 2 => Sirohydrochlorin. Precorrin 2 + NAD+ <=> Sirohydrochlorin + NADH + H+ (R03947, EC 1.3.1.76). Catalysed by uroporphyrin-III C-methyltransferase / precorrin-2 dehydrogenase / sirohydrochlorin ferrochelatase: cysG.
8) Sirohydrochlorin => Siroheme. Siroheme + 2 H+ <=> Fe2+ + Sirohydrochlorin (R02864, EC 4.99.1.4). Catalysed by uroporphyrin-III C-methyltransferase / precorrin-2 dehydrogenase / sirohydrochlorin ferrochelatase: cysG.

Further reactions
* Coproporphyrin III => Fe-coproporphyrin III. Fe-coproporphyrin III + 2 H+ <=> Coproporphyrin III + Fe2+ (R11329, EC 4.99.1.9). Catalysed by protoporphyrin/coproporphyrin ferrochelatase: hemH.
* Uroporphyrinogen I => Coproporphyrinogen I. Uroporphyrinogen I <=> Coproporphyrinogen I + 4 CO2 (R04972, EC 4.1.1.37). Catalysed by uroporphyrinogen decarboxylase: hemE.
* Fe2+ => Fe3+. Oxygen + 4 Fe2+ + 4 H+ <=> 4 Fe3+ + 2 H2O (R00078, EC 1.16.3.1). Catalysed by bacterioferritin: bfr (LPB400_06615), bfr (LPB400_06620).
* Heme => Biliverdin-IX-delta + Fe2+. Heme + 3 Reduced acceptor + 3 Oxygen <=> Biliverdin-IX-delta + CO + Fe2+ + 3 Acceptor + 3 H2O (R11816, EC 1.14.99.58). Catalysed by heme oxygenase (biliverdin-IX-beta and delta-forming): LPB400_05550, LPB400_09265.
* Heme => Biliverdin-IX-beta + Fe2+. Heme + 3 Reduced acceptor + 3 Oxygen <=> Biliverdin-IX-beta + CO + Fe2+ + 3 Acceptor + 3 H2O (R11817, EC 1.14.99.58). Catalysed by heme oxygenase (biliverdin-IX-beta and delta-forming): LPB400_05550, LPB400_09265.
